L-threonine biosynthesis in Thermomonas hydrothermalis

Class: Amino-acid biosynthesis. Proteins placed by automatic annotation (unreviewed entries).

Sub-pathway: L-threonine from L-aspartate
Step 1 of 5: aspartate kinase (EC 2.7.2.4); homoserine dehydrogenase (EC 1.1.1.3). Genes: SAMN02745204_01639 (A0A1M4YAF4)
  L-aspartate + ATP = 4-phospho-L-aspartate + ADP [RHEA:23776]
  L-homoserine + NAD(+) = L-aspartate 4-semialdehyde + NADH + H(+) [RHEA:15757]
  L-homoserine + NADP(+) = L-aspartate 4-semialdehyde + NADPH + H(+) [RHEA:15761]
Step 2 of 5: aspartate-semialdehyde dehydrogenase (EC 1.2.1.11). Genes: asd (SAMN02745204_00784, A0A1M4UWQ3)
  L-aspartate 4-semialdehyde + phosphate + NADP(+) = 4-phospho-L-aspartate + NADPH + H(+) [RHEA:24284]
Step 3 of 5: homoserine dehydrogenase (EC 1.1.1.3). Genes: SAMN02745204_02008 (A0A1M4ZQN0)
  L-homoserine + NAD(+) = L-aspartate 4-semialdehyde + NADH + H(+) [RHEA:15757]
  L-homoserine + NADP(+) = L-aspartate 4-semialdehyde + NADPH + H(+) [RHEA:15761]
Step 4 of 5: homoserine kinase (EC 2.7.1.39). Genes: thrB (SAMN02745204_01638, A0A1M4YAA2)
  L-homoserine + ATP = O-phospho-L-homoserine + ADP + H(+) [RHEA:13985]

Not placed at a step:
Other members. Genes: SAMN02745204_00021 (A0A1M4S4J4)
